Organism: Ovis aries

Ligands in cell-cell communication lists:
1. ENSOARG00020000744: listed by ConnectomeDB2025; inferred from the human pair; PMID 27388991
2. NXNL1: listed by ConnectomeDB2025; inferred from the human pair; PMID 25957687

Receptor: ENSOARG00020011058